Metabolic network rhea_GLOVI of Gloeobacter violaceus (strain ATCC 29082 / PCC 7421): one group of reactions.

- catalase peroxidase: AH2 + H2O2 <=> A + 2 H2O [generic compartment 1]. Genes: gll2771
- catalase peroxidase: 2 H2O2 <=> O2 + 2 H2O [generic compartment 1]. Genes: gll2771

Group: Oxidoreductases: acting on a peroxide as acceptor (EC 1.11)
